DNA replication in Pseudoxanthomonas dokdonensis

Class: Genetic information processing. Proteins placed by automatic annotation (unreviewed entries).

Member: ribonucleoside-diphosphate reductase (EC 1.17.4.1). Genes: ABB29_13170 (A0A0R0CFL3), ABB29_13160 (A0A0R0CSR5)
  a 2'-deoxyribonucleoside 5'-diphosphate + [thioredoxin]-disulfide + H2O = a ribonucleoside 5'-diphosphate + [thioredoxin]-dithiol [RHEA:23252]
